A KEGG organism pathway
Organism: Corynebacterium endometrii (Prokaryotes > Bacteria > Actinomycetota > Corynebacterium)
Derived from the reference map by orthology, which does not show that the pathway is active here.

Reactions
  L-Alanine <=> D-Alanine (R00401, EC 5.1.1.1). Catalysed by alanine racemase: alr (CENDO_02230).
  D-Alanine => D-Alanyl-D-alanine. ATP + 2 D-Alanine <=> ADP + Orthophosphate + D-Alanyl-D-alanine (R01150, EC 6.3.2.4). Catalysed by D-alanine-D-alanine ligase: ddl (CENDO_05205).
  D-Glutamine => D-Glutamate. D-Glutamine + H2O <=> D-Glutamate + Ammonia (R01579, EC 3.5.1.2). Catalysed by glutaminase: glsA1 (CENDO_09010).
  D-Glutamate => UDP-N-acetylmuramoyl-L-alanyl-D-glutamate. ATP + UDP-N-acetylmuramoyl-L-alanine + D-Glutamate <=> ADP + Orthophosphate + UDP-N-acetylmuramoyl-L-alanyl-D-glutamate (R02783, EC 6.3.2.9). Catalysed by UDP-N-acetylmuramoylalanine--D-glutamate ligase: murD (CENDO_07650).
  L-Glutamate <=> D-Glutamate (R00260, EC 5.1.1.3). Catalysed by glutamate racemase: murI (CENDO_09135).
  LL-2,6-Diaminoheptanedioate <=> meso-2,6-Diaminoheptanedioate (R02735, EC 5.1.1.7). Catalysed by diaminopimelate epimerase: dapF (CENDO_06775).
  meso-2,6-Diaminoheptanedioate => L-Lysine. meso-2,6-Diaminoheptanedioate <=> L-Lysine + CO2 (R00451, EC 4.1.1.20). Catalysed by diaminopimelate decarboxylase: lysA (CENDO_04705).

This pathway is D-Amino acid metabolism - Corynebacterium endometrii.
KEGG pathway cee00470
Class: Metabolism > Metabolism of other amino acids
